Organism: Thiocapsa roseopersicina. Proteins placed by automatic annotation (unreviewed entries).

Member: magnesium chelatase (EC 6.6.1.1). Genes: SAMN05421783_11035 (A0A1H2X673), SAMN05421783_11036 (A0A1H2X7Q5)
  protoporphyrin IX + Mg(2+) + ATP + H2O = Mg-protoporphyrin IX + ADP + phosphate + 3 H(+) [RHEA:13961]
Member: chlorophyllide a reductase (EC 1.3.7.15). Genes: SAMN05421783_11323 (A0A1H2YJ76)
  3-deacetyl-3-(1-hydroxyethyl)bacteriochlorophyllide a + 2 oxidized [2Fe-2S]-[ferredoxin] + ADP + phosphate = 3-devinyl-3-(1-hydroxyethyl)chlorophyllide a + 2 reduced [2Fe-2S]-[ferredoxin] + ATP + H2O + H(+) [RHEA:48948]
  bacteriochlorophyllide a + 2 oxidized [2Fe-2S]-[ferredoxin] + ADP + phosphate = 3-acetyl-3-devinylchlorophyllide a + 2 reduced [2Fe-2S]-[ferredoxin] + ATP + H2O + H(+) [RHEA:48944]
  3-deacetyl-3-vinylbacteriochlorophyllide a + 2 oxidized [2Fe-2S]-[ferredoxin] + ADP + phosphate = chlorophyllide a + 2 reduced [2Fe-2S]-[ferredoxin] + ATP + H2O + H(+) [RHEA:37051]
Other members. Genes: SAMN05421783_11324 (A0A1H2YI38)

Pathway: bacteriochlorophyll biosynthesis (porphyrin-containing compound metabolism) in Thiocapsa roseopersicina.
